Organism: Myotis lucifugus. Proteins placed by automatic annotation (unreviewed entries).

Member: gluconokinase (EC 2.7.1.12). Genes: IDNK (G1NWX3)
  D-gluconate + ATP = 6-phospho-D-gluconate + ADP + H(+) [RHEA:19433]

Pathway: D-gluconate degradation (carbohydrate acid metabolism) in Myotis lucifugus.
